A KEGG organism pathway
Organism: Methanocaldococcus vulcanius (Prokaryotes > Archaea > Methanobacteriota > Methanocaldococcus)
The steps and any description are KEGG's general ones. This genome's genes are matched to them by orthology.

Reactions:
Acetoacetyl-CoA => Acetyl-CoA. 2 Acetyl-CoA <=> CoA + Acetoacetyl-CoA (R00238, EC 2.3.1.9). Catalysed by acetyl-CoA C-acetyltransferase: Metvu_0550.
Enzyme N6-(dihydrolipoyl)lysine => Enzyme N6-(lipoyl)lysine. Enzyme N6-(dihydrolipoyl)lysine + NAD+ <=> Enzyme N6-(lipoyl)lysine + NADH + H+ (R07618, EC 1.8.1.4). Catalysed by dihydrolipoyl dehydrogenase: Metvu_1312.
L-Lysine <=> (3S)-3,6-Diaminohexanoate (R00461, EC 5.4.3.2). Catalysed by lysine 2,3-aminomutase: Metvu_0851.

The pathway described above: Lysine degradation - Methanocaldococcus vulcanius
KEGG pathway mvu00310
Class: Metabolism > Amino acid metabolism
